Organism: Hordeum vulgare
Source: MapMan bin assignment (PLAZA 5.0)

Genes assigned to this bin (1):
- Horvu_MOREX_5H01G393000

MapMan bin: Protein biosynthesis > ribosome biogenesis > rRNA biosynthesis > rRNA transcription > rDNA transcriptional regulator (MAS2)
Identifier: 17.1.1.1.3
Parent bin: Protein biosynthesis > ribosome biogenesis > rRNA biosynthesis > rRNA transcription
